UMP biosynthesis via de novo pathway in Liparis tanakae

Class: Pyrimidine metabolism. Proteins placed by automatic annotation (unreviewed entries).

Sub-pathway: orotate from (S)-dihydroorotate (quinone route)
Step 1 of 1: dihydroorotate dehydrogenase (quinone) (EC 1.3.5.2). Genes: DHODH (EYF80_009268, A0A4Z2IRB4)
  (S)-dihydroorotate + a quinone = orotate + a quinol [RHEA:30187]

Sub-pathway: UMP from orotate
Step 2 of 2: orotidine-5'-phosphate decarboxylase (EC 4.1.1.23); orotate phosphoribosyltransferase (EC 2.4.2.10). Genes: UMPS (EYF80_001115, A0A4Z2JG16)
  orotidine 5'-phosphate + H(+) = UMP + CO2 [RHEA:11596]
  orotidine 5'-phosphate + diphosphate = orotate + 5-phospho-alpha-D-ribose 1-diphosphate [RHEA:10380]
